Organism: Citrus clementina
Source: MapMan bin assignment (PLAZA 5.0)

Genes assigned to this bin (1):
- LOC18051586 (pentatricopeptide repeat-containing protein At2g22410, mitochondrial)

MapMan bin: RNA processing > organelle machinery > RNA modification > C-to-U RNA editing > PPR-type RNA editing factor activities > RNA editing factor (SLO1)
Identifier: 16.11.3.3.4.1
Parent bin: RNA processing > organelle machinery > RNA modification > C-to-U RNA editing > PPR-type RNA editing factor activities
